Glutathione metabolism in Cesiribacter andamanensis AMV16

Class: Sulfur metabolism. Proteins placed by automatic annotation (unreviewed entries).

Member: glutathione gamma-glutamate hydrolase (EC 3.4.19.13); gamma-glutamyltransferase (EC 2.3.2.2). Genes: ggt_2 (ADICEAN_02655, M7N4R2)
  an S-substituted glutathione + H2O = an S-substituted L-cysteinylglycine + L-glutamate [RHEA:59468]
  an N-terminal (5-L-glutamyl)-[peptide] + an alpha-amino acid = 5-L-glutamyl amino acid + an N-terminal L-alpha-aminoacyl-[peptide] [RHEA:23904]
  glutathione + H2O = L-cysteinylglycine + L-glutamate [RHEA:28807]
Member: glutathione gamma-glutamate hydrolase (EC 3.4.19.13); gamma-glutamyltransferase (EC 2.3.2.2). Genes: ggt_1 (ADICEAN_01061, M7N5D0)
  an S-substituted glutathione + H2O = an S-substituted L-cysteinylglycine + L-glutamate [RHEA:59468]
  glutathione + H2O = L-cysteinylglycine + L-glutamate [RHEA:28807]
  an N-terminal (5-L-glutamyl)-[peptide] + an alpha-amino acid = 5-L-glutamyl amino acid + an N-terminal L-alpha-aminoacyl-[peptide] [RHEA:23904]
